Organism: Homo sapiens
Evidence: text mining, prediction, high-throughput screens or automatic expansion of pathway diagrams; not curated as such by hand

Text-mined or predicted regulation:
1. Transcription factors without a cited paper, each regulates transcription of [this gene product]: CEBPA, CTCF, E2F4, ESR1, ETS1, FOXA1, GATA2, GATA3, HNF4A, MITF, SPI1, STAT1, TFAP2C, TP53 [PAZAR, DoRothEA confidence D]; FOXP1 [JASPAR, PAZAR, DoRothEA confidence C]

Target: CBR4
Identifier: Q8N4T8
Protein name: 3-oxoacyl-[acyl-carrier-protein] reductase